Organism: Asparagus officinalis
Source: MapMan bin assignment (PLAZA 5.0)

Genes assigned to this bin (2):
- evm.TU.AsparagusV1_06.1947.V1.1
- evm.TU.AsparagusV1_07.2528.V1.1

MapMan bin: Protein homeostasis > protein quality control > ER Quality Control (ERQC) machinery > calnexin/calreticulin chaperone system > alpha-1,2 exomannosidase (MNL)
Identifier: 19.1.1.1.4
Parent bin: Protein homeostasis > protein quality control > ER Quality Control (ERQC) machinery > calnexin/calreticulin chaperone system
